Siroheme biosynthesis in Fusarium napiforme

Class: Porphyrin-containing compound metabolism. Proteins placed by automatic annotation (unreviewed entries).

Sub-pathway: sirohydrochlorin from precorrin-2
Step 1 of 1: precorrin-2 dehydrogenase (EC 1.3.1.76). Genes: FNAPI_3896 (A0A8H5JT67)
  precorrin-2 + NAD(+) = sirohydrochlorin + NADH + 2 H(+) [RHEA:15613]
